Cellular respiration > oxidative phosphorylation > NADH dehydrogenase complex > non-core modules > component P2
Lotus japonicus, MapMan bin assignment (MapMan store resource 543)

Identifier: 2.4.1.4.9
Parent bin: Cellular respiration > oxidative phosphorylation > NADH dehydrogenase complex > non-core modules

Genes assigned to this bin (1):
- lotjagi3g1v0476300
